Purine biosynthesis in Asaia bogorensis NBRC 16594

Genome GCF_001547995.1 (Alphaproteobacteria); 17 of 20 orthologous groups present.

- PurF, Glutamine phosphoribosylpyrophosphate amidotransferase (COG0034; EC 2.4.2.14): Asbog_RS06735 (WP_062164539.1, 476 aa)
- PurD, Phosphoribosylamine-glycine ligase (COG0151; EC 6.3.4.13): Asbog_RS04100 (WP_062164178.1, 418 aa)
- PurN, Folate-dependent phosphoribosylglycinamide formyltransferase (COG0299; EC 2.1.2.2): Asbog_RS08600 (WP_062165810.1, 194 aa)
- PurU, Formyltetrahydrofolate hydrolase (COG0788; EC 3.5.1.10): Asbog_RS00555 (WP_062163707.1, 294 aa)
- PurL1, Phosphoribosylformylglycinamidine (FGAM) synthase, synthetase domain (COG0046; EC 6.3.5.3): Asbog_RS07890 (WP_062164728.1, 732 aa)
- PurL2, Phosphoribosylformylglycinamidine (FGAM) synthase, glutamine amidotransferase domain (COG0047; EC 6.3.5.3): Asbog_RS07895 (WP_023979211.1, 233 aa)
- PurS, Phosphoribosylformylglycinamidine (FGAM) synthase, PurS subunit (COG1828; EC 6.3.5.3): Asbog_RS07905 (WP_062164730.1, 80 aa)
- PurM, Phosphoribosylaminoimidazole (AIR) synthetase (COG0150; EC 6.3.3.1): Asbog_RS08595 (WP_062164814.1, 352 aa)
- PurK, Phosphoribosylaminoimidazole carboxylase (NCAIR synthetase) (COG0026; EC 6.3.4.18): Asbog_RS07155 (WP_062164601.1, 385 aa)
- PurE, Phosphoribosylcarboxyaminoimidazole (NCAIR) mutase (COG0041; EC 5.4.99.18): Asbog_RS07150 (WP_083510768.1, 175 aa)
- PurC, Phosphoribosylaminoimidazole-succinocarboxamide (SAICAR) synthase (COG0152; EC 6.3.2.6): Asbog_RS07910 (WP_025886165.1, 254 aa)
- PurB, Adenylosuccinate lyase (COG0015; EC 4.3.2.2): Asbog_RS07920 (WP_062164732.1, 443 aa)
- PurH, Phosphoribosylaminoimidazolecarboxamide formyltransferase (AICAR transformylase) (COG0138; EC 2.1.2.3): Asbog_RS06430 (WP_062164497.1, 526 aa)
- PurA, Adenylosuccinate synthase (COG0104; EC 6.3.4.4): Asbog_RS02990 (WP_023979133.1, 429 aa)
- GuaB, IMP dehydrogenase/GMP reductase (COG0516; EC 1.1.1.205): Asbog_RS05980 (WP_051395765.1, 502 aa)
- GuaA1, GMP synthase, glutamine amidotransferase domain (COG0518; EC 6.3.5.2): Asbog_RS08460 (WP_023978369.1, 531 aa)
- GuaA2, GMP synthase, PP-ATPase domain/subunit (COG0519; EC 6.3.5.2): Asbog_RS08460 (WP_023978369.1, 531 aa)
Not found in this genome: PurT (COG0027), PurP (COG1759), PurO (COG3363)
